SNARE interactions in vesicular transport - Caenorhabditis briggsae (nematode)
KEGG pathway cbr04130
Organism: Caenorhabditis briggsae (nematode) (Eukaryotes > Animals > other Ecdysozoa > Nematodes)
The steps and any description are KEGG's general ones. This genome's genes are matched to them by orthology.
Class: Genetic Information Processing > Folding, sorting and degradation

[Interactions and regulation (reference wiring, genes placed by orthology)]
Key: -> activation, -| inhibition, => induced expression, =| repressed expression, --- binding, -+- dissociation, ..> indirect effect, -/- lost interaction, ... state change.
Cbr-snb-1 -> Cbr-unc-64 group (Cbr-unc-64, Cbr-syx-2, Cbr-syx-4, Cbr-syx-3)
Cbr-ykt-6 -> Cbr-vti-1
Cbr-nbet-1 -> the complex of Cbr-sec-22 + Cbr-memb-2/Cbr-memb-1 + Cbr-syx-5
Cbr-sec-22 -> the complex of Cbr-use-1 + Cbr-syx-18

[Genes]
Cbr-unc-64 (CBG_03570): Protein CBR-UNC-64 [K04560]
Cbr-syx-2 (CBG_07339): Protein CBR-SYX-2 [K08486]
Cbr-syx-4 (CBG_08733): Protein CBR-SYX-4 [K08486]
Cbr-syx-3 (CBG_14670): Protein CBR-SYX-3 [K08486]
Cbr-syn-16 (CBG_03546): Protein CBR-SYN-16 [K08489]
Cbr-syx-5 (CBG_23272): Protein CBR-SYX-5 [K08490]
Cbr-syx-17 (CBG_12495): Protein CBR-SYX-17 [K08491]
Cbr-syx-18 (CBG_18985): Protein CBR-SYX-18 [K08492]
Cbr-vti-1 (CBG_21527): Protein CBR-VTI-1 [K08493]
Cbr-gos-28 (CBG_15298): Protein CBR-GOS-28 [K08495]
Cbr-memb-2 (CBG_09355): Protein CBR-MEMB-2 [K08496]
Cbr-memb-1 (CBG_16136): Protein CBR-MEMB-1 [K08496]
Cbr-nbet-1 (CBG_20103): Protein CBR-NBET-1 [K08504]
Cbr-use-1 (CBG_10814): Protein CBR-USE-1 [K08507]
Cbr-snap-29 (CBG_06912): Protein CBR-SNAP-29 [K08509]
Cbr-snb-1 (CBG_18986): Protein CBR-SNB-1 [K13504]
CBG_10566: Protein CBG10566 [K08512]
CBG_22395: Protein CBG22395 [K08512]
Cbr-snb-7 (CBG_16665): Protein CBR-SNB-7 [K08514]
Cbr-ykt-6 (CBG_15347): Protein CBR-YKT-6 [K08516]
Cbr-sec-22 (CBG_08070): Protein CBR-SEC-22 [K08517]
